mRNA surveillance pathway - Corylus avellana (European hazelnut)
KEGG pathway cave03015
Organism: Corylus avellana (European hazelnut) (Eukaryotes > Plants > Eudicots > Birch family)
Derived from the reference map by orthology, which does not show that the pathway is active here.
Class: Genetic Information Processing > Translation

## Interactions and regulation (reference wiring, genes placed by orthology)
  Key: -> activation, -| inhibition, => induced expression, =| repressed expression, --- binding, -+- dissociation, ..> indirect effect, -/- lost interaction, ... state change.
  ABH1 --- CBP20
  CFIM-25/132182544 [NUDT21] --- 132177314 [CPSF6_7]/132174722 [CPSF6_7]
  132182868 [CLP1] --- PCFS4/132191372 [PCF11]
  the complex of 132189017 [CPSF3]/132161779 [CPSF3] + CPSF100 + CPSF160 + NUFIP/CPSF30 --- the complex of FY + 132180723 [WDR82]/132170659 [WDR82] + TOPP4 group (TOPP4, TOPP7, 132163102 [PPP1C], 132163295 [PPP1C], 132177077 [PPP1C], 132179838 [PPP1C], 132170534 [PPP1C], 132171614 [PPP1C]) + 132186874 [SSU72]
  ESP4/132183605 [SYMPK] --- the complex of 132175930 [CSTF1] + CSTF64 + CSTF77
  132175858 [MSI] group (132175858 [MSI], 132177353 [MSI], 132188513 [MSI], 132189712 [MSI], 132166121 [MSI], 132182624 [MSI], 132171089 [MSI]) --- PSRP2 group (PSRP2, PAB5, PAB7, 132187592 [PABPC], 132179028 [PABPC], 132183654 [PABPC])
  132188535 [ETF1]/132180612 [ETF1] --- the complex of 132186336 [UPF2] + UPF3/132177368 [UPF3]
  the complex of 132186336 [UPF2] + UPF3/132177368 [UPF3] --- 132183941 [ERF3]
  132183941 [ERF3] --- PSRP2 group
  132175321 [SMG1] --- PP2A-4 group (PP2A-4, FASS, 132163395 [PPP2C], 132177544 [PPP2C], 132177704 [PPP2C], 132165427 [PPP2R3], 132171014 [PPP2R3], 132177440 [PPP2R5], 132165444 [PPP2R5], 132189768 [PPP2R5], 132178975 [PPP2R5], 132191331 [PPP2R5], 132180472 [PPP2R5], 132180825 [PPP2R5], 132169491 [PPP2R5]); SMG7
  132189330 [HBS1] --- PEL1

## Genes
  ABH1 (132164088): nuclear cap-binding protein subunit 1 [K12882]
  CBP20 (132181400): nuclear cap-binding protein subunit 2 [K12883]
  132177368: regulator of nonsense transcripts UPF3-like isoform X1 [K14328]
  UPF3 (132180424): regulator of nonsense transcripts UPF3 isoform X1 [K14328]
  Y14 (132163831): RNA-binding protein Y14 [K12876]
  132163846: RNA-binding protein Y14-like [K12876]
  MAGO (132164641): protein mago nashi homolog [K12877]
  132177580: eukaryotic initiation factor 4A-3 [K13025; EC 5.6.2.7]
  132176739: histone deacetylase complex subunit SAP18-like [K14324]
  SAP18 (132186043): histone deacetylase complex subunit SAP18 [K14324]
  132182129: uncharacterized protein LOC132182129 isoform X1 [K13114]
  132165655: uncharacterized protein LOC132165655 [K12875]
  SR45 (132166323): serine/arginine-rich splicing factor SR45 [K14325]
  132163463: THO complex subunit 4A [K12881]
  132188742: THO complex subunit 4B-like [K12881]
  132180960: THO complex subunit 4D-like isoform X1 [K12881]
  132187479: DEAD-box ATP-dependent RNA helicase 38-like [K18655; EC 5.6.2.7]
  132191898: DEAD-box ATP-dependent RNA helicase 38-like [K18655; EC 5.6.2.7]
  132192091: DEAD-box ATP-dependent RNA helicase 38-like [K18655; EC 5.6.2.7]
  GLE1 (132177709): mRNA export factor GLE1 isoform X1 [K18723]
  UAP56A (132189249): DEAD-box ATP-dependent RNA helicase 15 [K12812; EC 5.6.2.7]
  132186863: DEAD-box ATP-dependent RNA helicase 15-like [K12812; EC 5.6.2.7]
  PYM (132166927): partner of Y14 and mago [K14294]
  132164521: uncharacterized protein LOC132164521 isoform X1 [K13171]
  132191289: uncharacterized protein LOC132191289 isoform X1 [K13917; EC 2.7.7.50, 3.6.1.74]
  132175786: mRNA cap guanine-N7 methyltransferase 1 [K00565; EC 2.1.1.56]
  132187142: mRNA cap guanine-N7 methyltransferase 2 [K00565; EC 2.1.1.56]
  TAF15B (132163487): transcription initiation factor TFIID subunit 15b [K13098]
  132165565: polyadenylate-binding protein 2 [K14396]
  132179441: polyadenylate-binding protein 2-like [K14396]
  PABN1 (132190555): polyadenylate-binding protein 2-like [K14396]
  132182544: pre-mRNA cleavage factor Im 25 kDa subunit 2 isoform X1 [K14397]
  CFIM-25 (132166036): pre-mRNA cleavage factor Im 25 kDa subunit 1 [K14397]
  132177314: uncharacterized protein LOC132177314 [K14398]
  132174722: uncharacterized protein LOC132174722 [K14398]
  PAPS3 (132162989): nuclear poly(A) polymerase 3 [K14376; EC 2.7.7.19]
  PAPS2 (132190674): nuclear poly(A) polymerase 4 [K14376; EC 2.7.7.19]
  PAPS1 (132183768): nuclear poly(A) polymerase 1 [K14376; EC 2.7.7.19]
  132173563: nuclear poly(A) polymerase 1-like [K14376; EC 2.7.7.19]
  132173565: nuclear poly(A) polymerase 1-like [K14376; EC 2.7.7.19]
  132186237: nuclear poly(A) polymerase 4-like isoform X1 [K14376; EC 2.7.7.19]
  132182868: protein CLP1 homolog [K14399; EC 2.7.1.78]
  132191372: polyadenylation and cleavage factor homolog 4 [K14400]
  PCFS4 (132168656): polyadenylation and cleavage factor homolog 4 [K14400]
  CPSF160 (132180746): cleavage and polyadenylation specificity factor subunit 1 isoform X1 [K14401]
  CPSF100 (132182420): cleavage and polyadenylation specificity factor subunit 2 [K14402]
  132189017: cleavage and polyadenylation specificity factor subunit 3-I-like isoform X1 [K14403; EC 3.1.27.-]
  132161779: cleavage and polyadenylation specificity factor subunit 3-I-like [K14403; EC 3.1.27.-]
  NUFIP (132167875): uncharacterized protein LOC132167875 [K14404]
  CPSF30 (132172412): 30-kDa cleavage and polyadenylation specificity factor 30 [K14404]
  FY (132165492): flowering time control protein FY [K15542]
  132180723: protein ANTHESIS POMOTING FACTOR 1 [K14962]
  132170659: protein ANTHESIS POMOTING FACTOR 1 isoform X1 [K14962]
  132163102: serine/threonine-protein phosphatase PP1 isozyme 1 [K06269; EC 3.1.3.16]
  132163295: serine/threonine-protein phosphatase PP1 isozyme 2-like isoform X1 [K06269; EC 3.1.3.16]
  TOPP4 (132187402): serine/threonine-protein phosphatase PP1 isozyme 4 [K06269; EC 3.1.3.16]
  132177077: serine/threonine-protein phosphatase PP1 isozyme 2-like [K06269; EC 3.1.3.16]
  132179838: serine/threonine-protein phosphatase PP1 isozyme 2-like [K06269; EC 3.1.3.16]
  132170534: serine/threonine-protein phosphatase PP1 [K06269; EC 3.1.3.16]
  132171614: serine/threonine-protein phosphatase PP1-like [K06269; EC 3.1.3.16]
  TOPP7 (132174838): serine/threonine-protein phosphatase PP1 isoform X1 [K06269; EC 3.1.3.16]
  132186874: uncharacterized protein LOC132186874 [K15544; EC 3.1.3.16]
  132175930: cleavage stimulation factor subunit 50 isoform X1 [K14406]
  CSTF64 (132184118): cleavage stimulating factor 64 [K14407]
  CSTF77 (132184008): cleavage stimulation factor subunit 77 [K14408]
  ESP4 (132191403): uncharacterized protein LOC132191403 isoform X1 [K06100]
  132183605: uncharacterized protein LOC132183605 [K06100]
  132175858: heterogeneous nuclear ribonucleoprotein 1 [K14411]
  132177353: heterogeneous nuclear ribonucleoprotein 1 [K14411]
  132188513: uncharacterized protein LOC132188513 [K14411]
  132189712: heterogeneous nuclear ribonucleoprotein 1-like [K14411]
  132166121: heterogeneous nuclear ribonucleoprotein 1-like [K14411]
  132182624: heterogeneous nuclear ribonucleoprotein 1 [K14411]
  132171089: heterogeneous nuclear ribonucleoprotein 1-like isoform X1 [K14411]
  132187592: polyadenylate-binding protein 4-like [K13126]
  PSRP2 (132189305): small ribosomal subunit protein cS22 [K13126]
  132179028: polyadenylate-binding protein 8-like isoform X1 [K13126]
  132183654: polyadenylate-binding protein 2-like [K13126]
  PAB5 (132184062): polyadenylate-binding protein 3 [K13126]
  PAB7 (132161718): polyadenylate-binding protein 7 [K13126]
  132188535: eukaryotic peptide chain release factor subunit 1-3 [K03265]
  132180612: eukaryotic peptide chain release factor subunit 1-3-like [K03265]
  132183941: uncharacterized protein LOC132183941 isoform X1 [K03267]
  132186336: regulator of nonsense transcripts UPF2 [K14327]
  132175321: uncharacterized protein LOC132175321 isoform X1 [K08873; EC 2.7.11.1]
  SMG7 (132163378): nonsense-mediated mRNA decay factor SMG7 isoform X1 [K14409]
  132163395: serine/threonine-protein phosphatase PP2A-3 catalytic subunit-like [K04382; EC 3.1.3.16]
  132177544: serine/threonine-protein phosphatase PP2A catalytic subunit [K04382; EC 3.1.3.16]
  132177704: serine/threonine-protein phosphatase PP2A catalytic subunit [K04382; EC 3.1.3.16]
  PP2A-4 (132191479): serine/threonine-protein phosphatase PP2A-4 catalytic subunit [K04382; EC 3.1.3.16]
  132183631: serine/threonine-protein phosphatase 2A 65 kDa regulatory subunit
  132183734: serine/threonine-protein phosphatase 2A 65 kDa regulatory subunit
  132183633: serine/threonine protein phosphatase 2A 55 kDa regulatory subunit
  132186347: serine/threonine protein phosphatase 2A 55 kDa regulatory subunit
  132175273: serine/threonine protein phosphatase 2A 55 kDa regulatory subunit
  132165427: serine/threonine protein phosphatase 2A regulatory subunit B''alpha-like [K11583]
  FASS (132181329): probable serine/threonine-protein phosphatase 2A regulatory subunit B'' subunit TON2 isoform X1 [K11583]
  132171014: serine/threonine protein phosphatase 2A regulatory subunit B''beta-like [K11583]
  132177440: serine/threonine protein phosphatase 2A 57 kDa regulatory subunit B' theta isoform-like [K11584]
  132165444: serine/threonine protein phosphatase 2A 57 kDa regulatory subunit B' kappa isoform-like isoform X1 [K11584]
  132189768: serine/threonine protein phosphatase 2A 57 kDa regulatory subunit B' kappa isoform [K11584]
  132178975: serine/threonine protein phosphatase 2A 57 kDa regulatory subunit B' theta isoform-like [K11584]
  132191331: serine/threonine protein phosphatase 2A 57 kDa regulatory subunit B' beta isoform isoform X1 [K11584]
  132180472: serine/threonine protein phosphatase 2A 57 kDa regulatory subunit B' theta isoform-like [K11584]
  132180825: serine/threonine protein phosphatase 2A 59 kDa regulatory subunit B' gamma isoform [K11584]
  132169491: serine/threonine protein phosphatase 2A 57 kDa regulatory subunit B' beta isoform-like [K11584]
  132189330: uncharacterized protein LOC132189330 isoform X1 [K14416]
  PEL1 (132171837): protein PELOTA 1 [K06965]
